Path2Models BMID000000141343: Primary bile acid biosynthesis
Organism: Delftia sp. (strain Cs1-4)
5 reactions and 7 genes.
The model assigns no subsystems; reactions are grouped by the KEGG pathway of their KEGG reaction, so a group may be only a fragment of its pathway. Arrows are two-way because the pipeline did not curate directions.

reaction | equation | compartment | EC | gene rule | PMID
MNXR18350_i: 3alpha,7alpha-dihydroxy-5beta-cholestanoyl-CoA 25-epimerase | (25R)-3alpha,7alpha-dihydroxy-5beta-cholestan-26-oyl-CoA(4-) <-> (25S)-3α,7α-dihydroxy-5β-cholestanoyl-CoA | intracellular | 5.1.99.4 | DelCs14_2029 or DelCs14_5836 or MetaCyc_GH2F_2061_MONOMER or MetaCyc_GH2F_5919_MONOMER | -
MNXR60899_i: 3alpha,7alpha,12alpha-trihydroxy-5beta-cholestan-26-oyl-CoA 25-epimerase | (25R)-3alpha,7alpha,12alpha-trihydroxy-5beta-cholestan-26-oyl-CoA(4-) <-> (25S)-3α,7α,12α-trihydroxy-5β-cholestanoyl-CoA | intracellular | 5.1.99.4 | DelCs14_2029 or DelCs14_5836 or MetaCyc_GH2F_2061_MONOMER or MetaCyc_GH2F_5919_MONOMER | -
MNXR5927_i: Glycocholate amidohydrolase | glycocholate + H2O <-> glycine + cholate | intracellular | 3.5.1.24 | DelCs14_3356 or MetaCyc_GH2F_3408_MONOMER | -
MNXR35763_i: Taurocholate amidohydrolase | H2O + Taurocholate <-> taurine + cholate | intracellular | 3.5.1.24 | DelCs14_3356 | -
MNXR5842_i: 3alpha,7alpha,24-trihydroxy-5beta-cholestanoyl-CoA hydro-lyase [3alpha,7alpha-dihydroxy-5beta-cholest-24-enoyl-CoA-forming] | H2O + (24E)-3α,7α-dihydroxy-5β-cholest-24-enoyl-CoA <-> (24R,25R)-3α,7α,24-trihydroxy-5β-cholestanoyl CoA | intracellular | 4.2.1.107 | MetaCyc_GH2F_198_MONOMER | -

Genes: DelCs14_2029, DelCs14_5836, MetaCyc_GH2F_2061_MONOMER, MetaCyc_GH2F_5919_MONOMER, DelCs14_3356, MetaCyc_GH2F_3408_MONOMER, MetaCyc_GH2F_198_MONOMER